MapMan bin: Vesicle trafficking > endocytic trafficking > ESCRT-mediated sorting > ESCRT-III complex > associated component VPS60
Species: Schrenkiella parvula
Database: MapMan bin assignment (PLAZA 5.0)
Identifier: 22.4.1.3.6
Parent bin: Vesicle trafficking > endocytic trafficking > ESCRT-mediated sorting > ESCRT-III complex

Genes assigned to this bin (2):
- Sp3g08950
- Sp6g37980
